A KEGG organism pathway
Organism: Weissella coleopterorum (Prokaryotes > Bacteria > Bacilli > Weissella)
Genes are placed on KEGG's reference pathway by orthology. The organism may not use every step.

Reactions
* N-Acetyl-L-2-amino-6-oxopimelate => N6-Acetyl-LL-2,6-diaminoheptanedioate. N6-Acetyl-LL-2,6-diaminoheptanedioate + 2-Oxoglutarate <=> N-Acetyl-L-2-amino-6-oxopimelate + L-Glutamate (R04467, EC 2.6.1.-). Catalysed by aminotransferase: G7084_06605.
* N-Succinyl-LL-2,6-diaminoheptanedioate => LL-2,6-Diaminoheptanedioate. N-Succinyl-LL-2,6-diaminoheptanedioate + H2O <=> Succinate + LL-2,6-Diaminoheptanedioate (R02734, EC 3.5.1.18). Catalysed by succinyl-diaminopimelate desuccinylase: G7084_00970, G7084_04995.
* meso-2,6-Diaminoheptanedioate => UDP-N-acetylmuramoyl-L-alanyl-gamma-D-glutamyl-meso-2,6-diaminopimelate. ATP + UDP-N-acetylmuramoyl-L-alanyl-D-glutamate + meso-2,6-Diaminoheptanedioate <=> ADP + Orthophosphate + UDP-N-acetylmuramoyl-L-alanyl-gamma-D-glutamyl-meso-2,6-diaminopimelate (R02788, EC 6.3.2.13). Catalysed by UDP-N-acetylmuramoyl-L-alanyl-D-glutamate--2,6-diaminopimelate ligase: murE (G7084_04605).
* UDP-N-acetylmuramoyl-L-alanyl-gamma-D-glutamyl-meso-2,6-diaminopimelate => UDP-N-acetylmuramoyl-L-alanyl-D-glutamyl-6-carboxy-L-lysyl-D-alanyl-D-alanine. ATP + UDP-N-acetylmuramoyl-L-alanyl-gamma-D-glutamyl-meso-2,6-diaminopimelate + D-Alanyl-D-alanine <=> ADP + Orthophosphate + UDP-N-acetylmuramoyl-L-alanyl-D-glutamyl-6-carboxy-L-lysyl-D-alanyl-D-alanine (R04617, EC 6.3.2.10). Catalysed by UDP-N-acetylmuramoyl-tripeptide--D-alanyl-D-alanine ligase: G7084_02490.

This pathway is Lysine biosynthesis - Weissella coleopterorum.
KEGG pathway wco00300
Class: Metabolism > Amino acid metabolism
